One subsystem of EMBL GEMs Terasakiella pusilla DSM 6293, a genome-scale metabolic model of Terasakiella pusilla DSM 6293: 11 reactions and 14 genes.
The model file names no subsystems; reactions are grouped by the subsystem or pathway that their identifiers have in BiGG, VMH, KEGG or MetaCyc, so a group may be only a fragment of its pathway.

1. Oxoglutarate dehydrogenase (dihydrolipoamide S-succinyltransferase), EC 2.3.1.61
   CoA + S Succinyldihydrolipoamide -> Succinyl-CoA + Dihydrolipoamide  (cytosol)
   Genes: WP_028879578.1

2. Succinyl-CoA synthetase (ADP-forming), EC 6.2.1.5
   ATP + CoA + Succinate <-> ADP + Phosphate + Succinyl-CoA  (cytosol)
   Genes: WP_028879580.1 and WP_028879581.1

3. Fumarase, EC 4.2.1.2
   Fumarate + H2O <-> L-Malate  (cytosol)
   Genes: WP_028879332.1 or WP_051609908.1

4. Malate dehydrogenase, EC 1.1.1.37
   L-Malate + NAD+ <-> H+ + NADH + Oxaloacetate  (cytosol)
   Genes: WP_028879582.1

5. Citrate synthase, EC 2.3.3.3
   Acetyl-CoA + H2O + Oxaloacetate -> Citrate + CoA + H+  (cytosol)
   Genes: WP_028878650.1

6. Aconitase, EC 4.2.1.3
   Citrate <-> Isocitrate  (cytosol)
   Genes: WP_028877774.1 or WP_028879344.1

7. Aconitase (half-reaction B, Isocitrate hydro-lyase), EC 4.2.1.3
   Cis-Aconitate + H2O <-> Isocitrate  (cytosol)
   Genes: WP_028877774.1 or WP_028879344.1

8. Isocitrate dehydrogenase (NADP), EC 1.1.1.42
   Isocitrate + NADP+ <-> 2-Oxoglutarate + CO2 + NADPH  (cytosol)
   Genes: WP_028879057.1 or WP_028879059.1

9. 2-Oxogluterate dehydrogenase, EC 2.3.1.61
   2-Oxoglutarate + CoA + NAD+ -> CO2 + NADH + Succinyl-CoA  (cytosol)
   Genes: WP_028879577.1 and WP_028879578.1 and WP_028879579.1

10. Aconitase (half-reaction A, Citrate hydro-lyase), EC 4.2.1.3
   Citrate <-> Cis-Aconitate + H2O  (cytosol)
   Genes: WP_028877774.1 or WP_028879344.1

11. Succinate dehydrogenase, EC 1.3.5.1
   FADH2 + Fumarate -> FAD + Succinate  (cytosol)
   Genes: WP_028877936.1

Genes: WP_028877774.1, WP_028879344.1, WP_028879578.1, WP_028879577.1, WP_028879579.1, WP_028878650.1, WP_028879332.1, WP_051609908.1, WP_028879057.1, WP_028879059.1, WP_028879582.1, WP_028877936.1, WP_028879580.1, WP_028879581.1

Subsystem: Citric Acid Cycle